L-valine degradation in Streptomyces resistomycificus

Class: Amino-acid degradation. Proteins placed by automatic annotation (unreviewed entries).

Member: valine dehydrogenase (NAD(+)) (EC 1.4.1.23). Genes: ADK37_33105 (A0A0L8KY49)
  L-valine + NAD(+) + H2O = 3-methyl-2-oxobutanoate + NH4(+) + NADH + H(+) [RHEA:30763]
